NAD(+) biosynthesis in Marinobacter daqiaonensis

Class: Cofactor biosynthesis. Proteins placed by automatic annotation (unreviewed entries).

Sub-pathway: iminoaspartate from L-aspartate (oxidase route)
Step 1 of 1: L-aspartate oxidase (EC 1.4.3.16). Genes: SAMN05216203_2751 (A0A1I6J7P4)
  L-aspartate + O2 = iminosuccinate + H2O2 [RHEA:25876]

Sub-pathway: nicotinate D-ribonucleotide from nicotinate
Step 1 of 1: nicotinate phosphoribosyltransferase (EC 6.3.4.21). Genes: SAMN05216203_1333 (A0A1I6HLU2)
  5-phospho-alpha-D-ribose 1-diphosphate + nicotinate + ATP + H2O = nicotinate beta-D-ribonucleotide + ADP + phosphate + diphosphate [RHEA:36163]

Sub-pathway: quinolinate from iminoaspartate
Step 1 of 1: quinolinate synthase (EC 2.5.1.72). Genes: nadA (SAMN05216203_0713, A0A1I6H1H2)
  iminosuccinate + dihydroxyacetone phosphate = quinolinate + phosphate + 2 H2O + H(+) [RHEA:25888]

Sub-pathway: nicotinate D-ribonucleotide from quinolinate
Step 1 of 1: nicotinate-nucleotide diphosphorylase (carboxylating) (EC 2.4.2.19). Genes: SAMN05216203_0057 (A0A1I6GG81)
  nicotinate beta-D-ribonucleotide + CO2 + diphosphate = quinolinate + 5-phospho-alpha-D-ribose 1-diphosphate + 2 H(+) [RHEA:12733]

Sub-pathway: deamido-NAD(+) from nicotinate D-ribonucleotide
Step 1 of 1: nicotinate-nucleotide adenylyltransferase (EC 2.7.7.18). Genes: nadD (SAMN05216203_2640, A0A1I6J4M4)
  nicotinate beta-D-ribonucleotide + ATP + H(+) = deamido-NAD(+) + diphosphate [RHEA:22860]

Sub-pathway: NAD(+) from deamido-NAD(+) (L-Gln route)
Step 1 of 1: NAD(+) synthase (glutamine-hydrolyzing) (EC 6.3.5.1). Genes: nadE (SAMN05216203_0647, A0A1I6H014)
  deamido-NAD(+) + L-glutamine + ATP + H2O = L-glutamate + AMP + diphosphate + NAD(+) + H(+) [RHEA:24384]

Sub-pathway: NAD(+) from deamido-NAD(+) (ammonia route)
Step 1 of 1: NAD(+) synthase (EC 6.3.1.5). Genes: SAMN05216203_3566 (A0A1I6K5Q2)
  deamido-NAD(+) + NH4(+) + ATP = AMP + diphosphate + NAD(+) + H(+) [RHEA:21188]
